EMBL GEMs Sphingobium baderi DE 13: Membrane bioenergetics
Organism: Sphingobium baderi DE 13
3 reactions and 1 gene.
The model file names no subsystems; reactions are grouped by the subsystem or pathway that their identifiers have in BiGG, VMH, KEGG or MetaCyc, so a group may be only a fragment of its pathway.

reaction | equation | compartment | EC | gene rule | PMID
FMNRy: FMN reductase  NADPH dependent | FMN + H+ + NADPH => NADP+ + Flavin mononucleotide reduced | cytosol | - | - | -
CYTB_B3: Menauinol oxidase  72 protons | 4 H+ [cytosol] + 0.5 O2 [cytosol] + Menaquinol 7 [cytosol] => H2O [cytosol] + 4 H+ [extracellular space] + Menaquinone 7 [cytosol] | several | - | - | -
NADH4: NADH dehydrogenase  Menaquinone 7  no proton | H+ + NADH + Menaquinone 7 => NAD+ + Menaquinol 7 | cytosol | - | WP_020486679.1 | -